Organism: Oryzisolibacter propanilivorax. Proteins placed by automatic annotation (unreviewed entries).

Member: phosphoenolpyruvate carboxykinase (GTP) (EC 4.1.1.32). Genes: pckG (SAMN05428957_10219, A0A1G9Q2A7)
  oxaloacetate + GTP = phosphoenolpyruvate + GDP + CO2 [RHEA:10388]
Member: pyruvate, water dikinase (EC 2.7.9.2). Genes: SAMN05428957_10915 (A0A1G9UJ89)
  pyruvate + ATP + H2O = phosphoenolpyruvate + AMP + phosphate + 2 H(+) [RHEA:11364]
Member: glucose-6-phosphate isomerase (EC 5.3.1.9). Genes: pgi (SAMN05428957_11234, A0A1G9VCJ6)
  alpha-D-glucose 6-phosphate = beta-D-fructose 6-phosphate [RHEA:11816]
Member: triose-phosphate isomerase (EC 5.3.1.1). Genes: tpiA (SAMN05428957_103131, A0A1G9R9R3)
  D-glyceraldehyde 3-phosphate = dihydroxyacetone phosphate [RHEA:18585]

Pathway: gluconeogenesis (carbohydrate biosynthesis) in Oryzisolibacter propanilivorax.
